A KEGG organism pathway
Organism: Lysinibacillus pakistanensis (Prokaryotes > Bacteria > Bacilli > Lysinibacillus)
Genes are placed on KEGG's reference pathway by orthology. The organism may not use every step.

Genes:
* GDS87_00040: 16S ribosomal RNA [K01977]
* GDS87_00080: 16S ribosomal RNA [K01977]
* GDS87_00245: 16S ribosomal RNA [K01977]
* GDS87_00560: 16S ribosomal RNA [K01977]
* GDS87_00620: 16S ribosomal RNA [K01977]
* GDS87_01310: 16S ribosomal RNA [K01977]
* GDS87_18875: 16S ribosomal RNA [K01977]
* GDS87_20620: 16S ribosomal RNA [K01977]
* GDS87_21325: 16S ribosomal RNA [K01977]
* GDS87_21755: 16S ribosomal RNA [K01977]
* GDS87_23275: 16S ribosomal RNA [K01977]
* GDS87_00055: 23S ribosomal RNA [K01980]
* GDS87_00085: 23S ribosomal RNA [K01980]
* GDS87_00250: 23S ribosomal RNA [K01980]
* GDS87_00565: 23S ribosomal RNA [K01980]
* GDS87_00635: 23S ribosomal RNA [K01980]
* GDS87_01315: 23S ribosomal RNA [K01980]
* GDS87_18870: 23S ribosomal RNA [K01980]
* GDS87_20615: 23S ribosomal RNA [K01980]
* GDS87_21320: 23S ribosomal RNA [K01980]
* GDS87_21750: 23S ribosomal RNA [K01980]
* GDS87_23270: 23S ribosomal RNA [K01980]
* rrf (GDS87_00060): 5S ribosomal RNA [K01985]
* rrf (GDS87_00090): 5S ribosomal RNA [K01985]
* rrf (GDS87_00255): 5S ribosomal RNA [K01985]
* rrf (GDS87_00570): 5S ribosomal RNA [K01985]
* rrf (GDS87_00640): 5S ribosomal RNA [K01985]
* rrf (GDS87_01320): 5S ribosomal RNA [K01985]
* rrf (GDS87_18740): 5S ribosomal RNA [K01985]
* rrf (GDS87_18865): 5S ribosomal RNA [K01985]
* rrf (GDS87_20610): 5S ribosomal RNA [K01985]
* rrf (GDS87_21315): 5S ribosomal RNA [K01985]
* rrf (GDS87_21745): 5S ribosomal RNA [K01985]
* rrf (GDS87_23265): 5S ribosomal RNA [K01985]
* rpsA (GDS87_07420): 30S ribosomal protein S1 [K02945]
* rpsB (GDS87_05495): 30S ribosomal protein S2 [K02967]
* rpsC (GDS87_23465): 30S ribosomal protein S3 [K02982]
* rpsD (GDS87_18115): 30S ribosomal protein S4 [K02986]
* rpsE (GDS87_23410): 30S ribosomal protein S5 [K02988]
* GDS87_24235: 30S ribosomal protein S6 [K02990]
* rpsG (GDS87_23535): 30S ribosomal protein S7 [K02992]
* rpsH (GDS87_23425): 30S ribosomal protein S8 [K02994]
* rpsI (GDS87_23325): 30S ribosomal protein S9 [K02996]
* rpsJ (GDS87_23500): 30S ribosomal protein S10 [K02946]
* rpsK (GDS87_23365): 30S ribosomal protein S11 [K02948]
* rpsL (GDS87_23540): 30S ribosomal protein S12 [K02950]
* rpsM (GDS87_23370): 30S ribosomal protein S13 [K02952]
* GDS87_23430: type Z 30S ribosomal protein S14 [K02954]
* rpsO (GDS87_05590): 30S ribosomal protein S15 [K02956]
* rpsP (GDS87_05220): 30S ribosomal protein S16 [K02959]
* rpsQ (GDS87_23450): 30S ribosomal protein S17 [K02961]
* rpsR (GDS87_24225): 30S ribosomal protein S18 [K02963]
* rpsS (GDS87_23475): 30S ribosomal protein S19 [K02965]
* GDS87_16485: 30S ribosomal protein S20 [K02968]
* GDS87_16130: 30S ribosomal protein S21 [K02970]
* rplA (GDS87_23575): 50S ribosomal protein L1 [K02863]
* rplB (GDS87_23480): 50S ribosomal protein L2 [K02886]
* rplC (GDS87_08225): 50S ribosomal protein L3 [K02906]
* rplC (GDS87_23495): 50S ribosomal protein L3 [K02906]
* rplD (GDS87_23490): 50S ribosomal protein L4 [K02926]
* rplE (GDS87_23435): 50S ribosomal protein L5 [K02931]
* rplF (GDS87_23420): 50S ribosomal protein L6 [K02933]
* GDS87_23545: 50S ribosomal protein L7ae-like protein [K07590]
* rplI (GDS87_24210): 50S ribosomal protein L9 [K02939]
* GDS87_23570: 50S ribosomal protein L10 [K02864]
* rplK (GDS87_23580): 50S ribosomal protein L11 [K02867]
* rplL (GDS87_23565): 50S ribosomal protein L7/L12 [K02935]
* rplM (GDS87_23330): 50S ribosomal protein L13 [K02871]
* rplN (GDS87_23445): 50S ribosomal protein L14 [K02874]
* rplO (GDS87_23400): 50S ribosomal protein L15 [K02876]
* rplP (GDS87_23460): 50S ribosomal protein L16 [K02878]
* rplQ (GDS87_23355): 50S ribosomal protein L17 [K02879]
* rplR (GDS87_23415): 50S ribosomal protein L18 [K02881]
* rplS (GDS87_05240): 50S ribosomal protein L19 [K02884]
* rplT (GDS87_17845): 50S ribosomal protein L20 [K02887]
* rplU (GDS87_17050): 50S ribosomal protein L21 [K02888]
* rplV (GDS87_23470): 50S ribosomal protein L22 [K02890]
* rplW (GDS87_23485): 50S ribosomal protein L23 [K02892]
* rplX (GDS87_23440): 50S ribosomal protein L24 [K02895]
* GDS87_00395: 50S ribosomal protein L25/general stress protein Ctc [K02897]
* GDS87_14000: 50S ribosomal protein L25/general stress protein Ctc [K02897]
* rpmA (GDS87_17040): 50S ribosomal protein L27 [K02899]
* GDS87_05105: 50S ribosomal protein L28 [K02902]
* rpmC (GDS87_23455): 50S ribosomal protein L29 [K02904]
* rpmD (GDS87_23405): 50S ribosomal protein L30 [K02907]
* rpmE (GDS87_02850): 50S ribosomal protein L31 [K02909]
* rpmF (GDS87_04740): 50S ribosomal protein L32 [K02911]
* rpmG (GDS87_15670): 50S ribosomal protein L33 [K02913]
* rpmG (GDS87_22500): 50S ribosomal protein L33 [K02913]
* rpmG (GDS87_23595): 50S ribosomal protein L33 [K02913]
* rpmH (GDS87_24320): 50S ribosomal protein L34 [K02914]
* rpmI (GDS87_17850): 50S ribosomal protein L35 [K02916]
* rpmJ (GDS87_23375): 50S ribosomal protein L36 [K02919]

Name of this pathway: Ribosome - Lysinibacillus pakistanensis
KEGG pathway lpak03010
Class: Genetic Information Processing > Translation
